AMP biosynthesis via de novo pathway in Chroicocephalus maculipennis

Class: Purine metabolism. Proteins placed by automatic annotation (unreviewed entries).

Sub-pathway: AMP from IMP
Step 1 of 2: adenylosuccinate synthase (EC 6.3.4.4). Genes: Adssl1a (CHRMAC_R09302, A0A7K5NCZ8)
  IMP + L-aspartate + GTP = N(6)-(1,2-dicarboxyethyl)-AMP + GDP + phosphate + 2 H(+) [RHEA:15753]
Step 2 of 2: adenylosuccinate lyase (EC 4.3.2.2). Genes: Adsl (CHRMAC_R03923, A0A7K5NW13)
  (2S)-2-[5-amino-1-(5-phospho-beta-D-ribosyl)imidazole-4-carboxamido]succinate = 5-amino-1-(5-phospho-beta-D-ribosyl)imidazole-4-carboxamide + fumarate [RHEA:23920]
  N(6)-(1,2-dicarboxyethyl)-AMP = fumarate + AMP [RHEA:16853]
